DUMP biosynthesis in Bordetella genomosp. 11

Class: Pyrimidine metabolism. Proteins placed by automatic annotation (unreviewed entries).

Sub-pathway: dUMP from dCTP (dUTP route)
Step 1 of 2: dCTP deaminase (EC 3.5.4.13). Genes: dcd (CAL28_02325, A0A261UXH8)
  dCTP + H2O + H(+) = dUTP + NH4(+) [RHEA:22680]
Step 2 of 2: dUTP diphosphatase (EC 3.6.1.23). Genes: dut (CAL28_18180, A0A261UH48)
  dUTP + H2O = dUMP + diphosphate + H(+) [RHEA:10248]
